immunodeficiency 112
Mus musculus, Rat Genome Database disease ontology annotations

A T cell, B cell, and NK cell deficiency that is characterized by variable manifestations beginning in early childhood and that has material basis in homozygous mutation in the MAP3K14 gene on chromosome 17q21.

Identifier: DOID:0061079
Synonyms: IMD112
Parent terms: is a autosomal recessive disease; is a T cell, B cell, and NK cell deficiency
Evidence codes: ISO sequence orthology

Genes annotated directly (1):
- Map3k14 (mitogen-activated protein kinase kinase kinase 14): ISO from OMIM; ISO from ClinVar PMID:25741868
